MET activates PI3K/AKT signaling

Organism: Xenopus tropicalis
Source: Reactome R-XTR-8851907

Inferred computationally, by protein orthology, from the curated human pathway; names of forms and residue numbers follow that pathway's proteins.

PMID: 10648629, 10871282

Part of: Signaling by MET

Steps in order:

1. Activated MET binds GAB1
Reaction: GAB1 [cytosol] + HGF:p-Y1234,Y1235,Y1349,Y1356-MET dimer [plasma membrane] -> HGF:p-4Y-MET dimer:GAB1 [plasma membrane]
Where:
  HGF:p-Y1234,Y1235,Y1349,Y1356-MET dimer = complex of 2 HGF dimer:p-Y1234,Y1235,Y1349,Y1356-MET
  HGF dimer:p-Y1234,Y1235,Y1349,Y1356-MET = complex of p-Y1234,Y1235,Y1349,Y1356-MET (met), HGF dimer
  p-Y1234,Y1235,Y1349,Y1356-MET (met): with O4'-phospho-L-tyrosine at 1234, O4'-phospho-L-tyrosine at 1235, O4'-phospho-L-tyrosine at 1349, O4'-phospho-L-tyrosine at 1356
  HGF dimer = complex of HGF(495-728), HGF(32-494)
  HGF:p-4Y-MET dimer:GAB1 = complex of GAB1, HGF:p-Y1234,Y1235,Y1349,Y1356-MET dimer
PMID: 12766170, 10871282
Follows, from another pathway: MET dimers autophosphorylate (in MET Receptor Activation)
Next: step 3

2. Activated MET binds GAB1 and GRB2
Reaction: GAB1 [cytosol] + GRB2-1 [cytosol] + HGF:p-Y1234,Y1235,Y1349,Y1356-MET dimer [plasma membrane] -> HGF:p-4Y-MET dimer:GRB2-1:GAB1 [plasma membrane]
Where:
  HGF:p-4Y-MET dimer:GRB2-1:GAB1 = complex of GAB1, GRB2-1, HGF:p-Y1234,Y1235,Y1349,Y1356-MET dimer
PMID: 12766170, 8906793, 10871282
Follows, from another pathway: MET dimers autophosphorylate (in MET Receptor Activation)
Next: step 3

3. MET phosphorylates GAB1
Reaction: HGF:p-4Y-MET dimer:GAB1,HGF:p-4Y-MET dimer:GRB2:GAB1 [plasma membrane] + ATP [cytosol] -> ADP [cytosol] + HGF:p-4Y-MET:p-5Y-GAB1, HGF:p-4Y-MET:GRB2-1:p-5Y-GAB1 [plasma membrane]
Enzyme or catalyst: HGF:p-4Y-MET dimer:GAB1,HGF:p-4Y-MET dimer:GRB2:GAB1 [plasma membrane], protein tyrosine kinase activity (active unit: HGF:p-Y1234,Y1235,Y1349,Y1356-MET dimer) (EC 2.7.10.2)
Where:
  HGF:p-4Y-MET dimer:GAB1,HGF:p-4Y-MET dimer:GRB2:GAB1 = any of HGF:p-4Y-MET dimer:GAB1, HGF:p-4Y-MET dimer:GRB2-1:GAB1
  HGF:p-4Y-MET:p-5Y-GAB1, HGF:p-4Y-MET:GRB2-1:p-5Y-GAB1 = any of HGF:p-4Y-MET dimer:GRB2-1:p-5Y-GAB1, HGF:p-4Y-MET dimer:p-5Y-GAB1
  HGF:p-4Y-MET dimer:GRB2-1:p-5Y-GAB1 = complex of GRB2-1, p-5Y-GAB1, HGF:p-Y1234,Y1235,Y1349,Y1356-MET dimer
  p-5Y-GAB1: with O4'-phospho-L-tyrosine at 627, O4'-phospho-L-tyrosine at 659, O4'-phospho-L-tyrosine at 447, O4'-phospho-L-tyrosine at 472, O4'-phospho-L-tyrosine at 589
  HGF:p-4Y-MET dimer:p-5Y-GAB1 = complex of p-5Y-GAB1, HGF:p-Y1234,Y1235,Y1349,Y1356-MET dimer
PMID: 19881549, 10871282
Next: step 4
Leads on, in another pathway, to: GAB1 binds PTPN11 (in MET activates PTPN11); GAB1 recruits CRK,CRKL to MET (in MET activates RAP1 and RAC1)

4. Phosphorylated GAB1 recruits PI3K to MET
Reaction: PIK3CA:PIK3R1 [cytosol] + HGF:p-4Y-MET:p-5Y-GAB1, HGF:p-4Y-MET:GRB2-1:p-5Y-GAB1 [plasma membrane] -> HGF:p-4Y-MET:p-5Y-GAB1, HGF:p-4Y-MET:GRB2-1:p-5Y-GAB1:PI3K [plasma membrane]
Where:
  PIK3CA:PIK3R1 = complex of PIK3R1, PIK3CA
  HGF:p-4Y-MET:p-5Y-GAB1, HGF:p-4Y-MET:GRB2-1:p-5Y-GAB1:PI3K = complex of PIK3CA:PIK3R1, HGF:p-4Y-MET:p-5Y-GAB1, HGF:p-4Y-MET:GRB2-1:p-5Y-GAB1
PMID: 10648629, 10871282
Next: step 5

5. MET bound PI3K generates PIP3
Reaction: ATP [cytosol] + PIP2 [plasma membrane] -> ADP [cytosol] + PIP3 [plasma membrane]
Enzyme or catalyst: HGF:p-4Y-MET:p-5Y-GAB1, HGF:p-4Y-MET:GRB2-1:p-5Y-GAB1:PI3K [plasma membrane], 1-phosphatidylinositol-4,5-bisphosphate 3-kinase activity (active unit: PIK3CA:PIK3R1) (EC 2.7.1.153)
Where:
  PIP2 = 1-phosphatidyl-1D-myo-inositol 4,5-bisphosphate(5-)
  PIP3 = 1-phosphatidyl-1D-myo-inositol 3,4,5-trisphosphate(7-)
PMID: 10648629, 10871282

Genes (6): gab1, grb2, hgf, met, pik3ca, pik3r1